Organism: Oropetium thomaeum
Source: OthomaeumCyc enzyme list, placed on PMN pathways by enzyme name (computationally predicted pathway/genome database)

Steps:
1. dioxygen + myo-inositol => aldehydo-D-glucuronate + H+ + H2O (EC 1.13.99.1)
   enzyme: myo-inositol oxygenase, encoded by Oropetium_20150105_17631
2. D-glucopyranuronate + ATP => α-D-glucuronate 1-phosphate + ADP + H+ (EC 2.7.1.43)
   enzyme: glucuronokinase, encoded by Oropetium_20150105_10830
3. H+ + α-D-glucuronate 1-phosphate + UTP <=> UDP-α-D-glucuronate + diphosphate (EC 2.7.7.44)
   enzyme: glucuronate-1-phosphate uridylyltransferase, encoded by Oropetium_20150105_16288

Genes (3): Oropetium_20150105_17631, Oropetium_20150105_10830, Oropetium_20150105_16288

Pathway name: UDP-α-D-glucuronate biosynthesis (from myo-inositol)

Identifier: PWY-4841
Synonyms: UDP-D-GlcA biosynthesis; UDP-D-glucuronic acid biosynthesis; inositol oxidation pathway
Pathway class: Cyclitol Degradation; UDP-sugar Biosynthesis
Linked pathways: UDP-α-D-glucuronate -> UDP-α-D-galacturonate biosynthesis I (from UDP-D-glucuronate) -> UDP-α-D-xylose biosynthesis
Evidence in the reference record: experimental
References: PMID 14976233, 15660207, 11554483, 5570433

Summary (from the reference record of this pathway):
General Background In plants, a large amount of the cell-wall biomass is derived from the precursor UDP-glucuronate (UDP-GlcA) through the complex interconversion of nucleotide sugars (for review see [PMID 15134748]). UDP-GlcA is converted to a number of other sugars including UDP-galacturonate, UDP-xylose and UDP-arabinose. UDP-GlcA is synthesized in plants via two independent routes. The more predominant route involves the direct oxidation of UDP-glucose by UDP-glucose dehydrogenase (see UDP-α-D-glucose + H2O + 2 NAD+ => UDP-α-D-glucuronate + 2 NADH + 3 H+). A second pathway (this pathway) however has been described in plants and relies on the oxygenation of myo-inositol. Free myo-inositol is synthesized from glucose-6-phosphate, phytate or acquired from exogenous sources. Key Notes on the Enzymes: Within the inositol oxygenase pathway, myo-inositol is converted into free GlcA by myo-inositol oxygenase (MIOX, EC 1.13.99.1). This enzyme is a key committing step in the pathway as it catalyzes the thermodynamically irreversible oxygenative cleavage of myo-inositol to GlcA. The second step of the pathway involves the conversion of GlcA into GlcA 1-phosphate. This reaction is catalyzed by a glucuronokinase in the presence of ATP and Mg2+. This catalytic activity has been reported in several plants (for example, Zea mays, Nicotiana tabacum, and Glycine max ). It was first characterized in more detail only in Phaseolus aureus and Lilium longifolium [PMID 192151, 13661996], but work on the latter enzyme eventually allowed for the identification of a full-length functional glucuronokinase in Arabidopsis thaliana [PMID 19951951]. The last step of the pathway is catalyzed by enzymes with UDP-glucuronate pyrophosphate activity. One enzyme partially purified from barley seedlings was shown to catalyze the conversion of GlcA 1-phosphate into UDP-GlcA [PMID 5570433]. The study of this enzyme suggested that the production of UDP-GlcA from myo-inositol might be the predominant route in young barley seedlings. A second enzyme isolated from pea sprouts was also shown to catalyze this reaction. Interestingly, this enzyme was able to convert a wide range of monosaccharides 1-phosphate to their activated UDP-sugar form. This enzyme was postulated to be involved in the formation of UDP-sugars at the end of salvage pathways in higher plants [PMID 15326166].
